Burkholderia sp. OLGA172

Carbohydrate-active enzymes of this genome, by CAZy family (locus or protein name [GenBank protein]).
Taxonomy ID: 1804984
Lineage: cellular organisms; Bacteria; Pseudomonadati; Pseudomonadota; Betaproteobacteria; Burkholderiales; Burkholderiaceae; Burkholderia; unclassified Burkholderia
Glycoside Hydrolases (GH) in 32 proteins; GlycosylTransferases (GT) in 70 proteins; Carbohydrate Esterases (CE) in 5 proteins; Auxiliary Activitys (AA) in 1 proteins; Carbohydrate-Binding Modules (CBM) in 12 proteins

GH3 (1): AYM40_14615 [ANB73451.1]
GH8 (2): AYM40_05995 [ANB71975.1]; AYM40_23735 [ANB75388.1]
GH13 (2): AYM40_22245 [ANB75141.1]; AYM40_22270 [ANB75146.1]
GH15 (1): AYM40_04500 [ANB71716.1]
GH23 (4): AYM40_15985 [ANB73690.1]; AYM40_19215 [ANB74257.1]; AYM40_19295 [ANB74271.1]; AYM40_37385 [ANB78038.1]
GH23+CBM50+CBM50 (1): AYM40_14475 [ANB73432.1]
GH73 (1): AYM40_19555 (FlgJ) [ANB74320.1]
GH77 (1): AYM40_22250 [ANB75142.1]
GH102 (1): AYM40_18255 [ANB74096.1]
GH103 (1): AYM40_15085 [ANB74745.1]
GH133 (1): AYM40_34820 [ANB77267.1]
GH163 (1): AYM40_25225 [ANB75646.1]
GH176 (1): AYM40_27725 [ANB76070.1]
GHnc (9): AYM40_32025 [ANB76791.1]; AYM40_31325 [ANB76670.1]; AYM40_28115 [ANB76135.1]; AYM40_34815 [ANB77266.1]; AYM40_03470 [ANB71531.1]; AYM40_20245 [ANB74446.1]; AYM40_00100 (fragment) [ANB70926.1]; AYM40_14215 [ANB73388.1]; AYM40_10930 [ANB72824.1]
GT2 (19): AYM40_25220 [ANB75645.1]; AYM40_06020 [ANB71978.1]; AYM40_03235 [ANB71491.1]; AYM40_03155 [ANB74524.1]; AYM40_09095 [ANB72501.1]; AYM40_35435 [ANB77371.1]; AYM40_25210 [ANB75643.1]; AYM40_09145 [ANB72510.1]; AYM40_04600 [ANB71734.1]; AYM40_09435 [ANB72563.1]; AYM40_10825 [ANB72803.1]; AYM40_19400 [ANB74291.1]; AYM40_02910 [ANB71436.1]; AYM40_34930 [ANB77283.1]; AYM40_03225 [ANB71489.1]; AYM40_15385 [ANB73584.1]; AYM40_04580 [ANB71730.1]; AYM40_03490 [ANB71535.1]; AYM40_23745 [ANB75390.1]
GT2+GTnc (1): AYM40_03115 [ANB74523.1]
GT4 (18): AYM40_10890 [ANB72816.1]; AYM40_25230 [ANB75647.1]; AYM40_10810 [ANB72800.1]; AYM40_03445 [ANB71526.1]; AYM40_04590 [ANB71732.1]; AYM40_33885 [ANB77106.1]; AYM40_32045 [ANB76793.1]; AYM40_19725 [ANB74350.1]; AYM40_03485 [ANB71534.1]; AYM40_11775 (fragment) [ANB72967.1]; AYM40_09965 [ANB72658.1]; AYM40_33895 [ANB77108.1]; AYM40_10805 [ANB72799.1]; AYM40_05085 [ANB71817.1]; AYM40_14520 [ANB74730.1]; AYM40_25215 [ANB75644.1]; AYM40_33915 [ANB77112.1]; AYM40_03430 [ANB71523.1]
GT4+GT2 (1): AYM40_33905 (fragment) [ANB77110.1]
GT4+GT4 (1): AYM40_10770 [ANB72792.1]
GT5 (1): AYM40_06340 [ANB72030.1]
GT9 (4): AYM40_17065 [ANB73883.1]; AYM40_03505 [ANB71538.1]; AYM40_04595 [ANB71733.1]; AYM40_23710 [ANB77456.1]
GT19 (1): AYM40_12655 [ANB73120.1]
GT20 (3): AYM40_14530 [ANB74731.1]; AYM40_04255 [ANB71673.1]; AYM40_10895 [ANB72817.1]
GT21 (3): AYM40_09245 [ANB72529.1]; AYM40_23060 [ANB75278.1]; AYM40_09220 [ANB72524.1]
GT28 (1): AYM40_18125 [ANB74075.1]
GT30 (1): AYM40_03515 [ANB71540.1]
GT35 (1): AYM40_31390 [ANB76681.1]
GT41 (2): AYM40_13750 [ANB73305.1]; AYM40_19820 [ANB74369.1]
GT51 (5): AYM40_10640 [ANB74661.1]; AYM40_26850 [ANB75918.1]; AYM40_08885 [ANB72464.1]; AYM40_17775 [ANB74010.1]; AYM40_18735 [ANB74178.1]
GT83 (1): AYM40_09450 [ANB72566.1]
GT104 (1): AYM40_14595 [ANB73447.1]
GT112 (1): AYM40_25060 [ANB75615.1]
GT119 (2): AYM40_18130 [ANB74076.1]; AYM40_00350 [ANB70971.1]
GTnc (1): AYM40_10820 [ANB72802.1]
CE4 (2): AYM40_31455 [ANB76693.1]; AYM40_08740 [ANB72436.1]
CE4+GH153 (1): AYM40_02905 [ANB71435.1]
CE9 (1): AYM40_01530 [ANB71186.1]
CE11 (1): AYM40_18090 [ANB74068.1]
AA10 (1): AYM40_16850 [ANB74777.1]
CBM32 (1): AYM40_02935 [ANB71439.1]
CBM48+GH13 (4): AYM40_22260 [ANB75144.1]; AYM40_22255 [ANB75143.1]; AYM40_27035 [ANB75948.1]; AYM40_22265 [ANB75145.1]
CBM50 (5): AYM40_03990 [ANB71624.1]; AYM40_24770 [ANB77478.1]; AYM40_14335 [ANB73409.1]; AYM40_11375 [ANB72901.1]; AYM40_31410 [ANB77621.1]
CBMnc (1): AYM40_08945 (fragment) [ANB72475.1]